Phytoene biosynthesis in Streptomyces venezuelae

Class: Carotenoid biosynthesis. Proteins placed by automatic annotation (unreviewed entries).

Other members. Genes: DEJ47_03880 (A0A5P2B5E5), hpnD (DEJ47_33140, A0A5P2BNF3)
